Pathway: Sulfur metabolism - Actinacidiphila glaucinigra
KEGG pathway agla00920
Organism: Actinacidiphila glaucinigra (Prokaryotes > Bacteria > Actinomycetota > Actinacidiphila)
Projected from a reference pathway through KEGG orthologs, so not all of it need apply to this organism.
Class: Metabolism > Energy metabolism

Sulfur is an essential element for life and the metabolism of organic sulfur compounds plays an important role in the global sulfur cycle. Sulfur occurs in various oxidation states ranging from +6 in sulfate to -2 in sulfide (H2S). Sulfate reduction can occur in both an energy consuming assimilatory pathway and an energy producing dissimilatory pathway. The assimilatory pathway, which is found in a wide range of organisms, produces reduced sulfur compounds for the biosynthesis of S-containing amino acids and does not lead to direct excretion of sulfide. In the dissimilatory pathway, which is restricted to obligatory anaerobic bacterial and archaeal lineages, sulfate (or sulfur) is the terminal electron acceptor of the respiratory chain producing large quantities of inorganic sulfide. Both pathways start from the activation of sulfate by reaction with ATP to form adenylyl sulfate (APS). In the assimilatory pathway APS is converted to 3'-phosphoadenylyl sulfate (PAPS) and then reduced to sulfite, and sulfite is further reduced to sulfide by the assimilatory sulfite reductase. In the dissimilatory pathway APS is directly reduced to sulfite, and sulfite is further reduced to sulfide by the dissimilatory sulfite reductase. The capacity for oxidation of sulfur is quite widespread among bacteria and archaea, comprising phototrophs and chemolithoautotrophs. The SOX (sulfur-oxidation) system is a well-known sulfur oxidation pathway and is found in both photosynthetic and non-photosynthetic sulfur-oxidizing bacteria. Green sulfur bacteria and purple sulfur bacteria carry out anoxygenic photosynthesis with reduced sulfur compounds such as sulfide and elemental sulfur, as well as thiosulfate (in some species with the SOX system), as the electron donor for photoautotrophic growth. In some chemolithoautotrophic sulfur oxidizers (such as Thiobacillus denitrificans), it has been suggested that dissimilatory sulfur reduction enzymes operate in the reverse direction, forming a sulfur oxidation pathway from sulfite to APS and then to sulfate.

## Assimilatory sulfate reduction, sulfate => H2S (module M00176, complete in this genome)
1. Sulfate <=> Adenylyl sulfate. ATP + Sulfate <=> Diphosphate + Adenylyl sulfate (R00529, EC 2.7.7.4). Catalysed by sulfate adenylyltransferase subunit 1: OIE69_11595; sulfate adenylyltransferase subunit 2: cysD (OIE69_11590).
2. Adenylyl sulfate => 3'-Phosphoadenylyl sulfate. ATP + Adenylyl sulfate <=> ADP + 3'-Phosphoadenylyl sulfate (R00509, EC 2.7.1.25). Catalysed by adenylylsulfate kinase: cysC (OIE69_11585).
3. 3'-Phosphoadenylyl sulfate => Sulfite. Thioredoxin + 3'-Phosphoadenylyl sulfate <=> Thioredoxin disulfide + Sulfite + Adenosine 3',5'-bisphosphate (R02021, EC 1.8.4.8). Catalysed by phosphoadenosine phosphosulfate reductase: OIE69_11580.
4. Sulfite <=> Hydrogen sulfide. Hydrogen sulfide + 6 Oxidized ferredoxin + 3 H2O <=> Sulfite + 6 Reduced ferredoxin + 6 H+ (R00859, EC 1.8.7.1). Catalysed by sulfite reductase (ferredoxin): OIE69_11570.

## Further reactions
- O-Acetyl-L-serine + Hydrogen sulfide => L-Cysteine. O-Acetyl-L-serine + Hydrogen sulfide <=> L-Cysteine + Acetate (R00897, EC 2.5.1.47). Catalysed by cysteine synthase: OIE69_32640.
- Thiosulfate => Tetrathionate. 2 Thiosulfate + Decylubiquinone <=> Tetrathionate + Decylubiquinol (R07177, EC 1.8.5.2). Catalysed by thiosulfate dehydrogenase (quinone) large subunit: OIE69_17340, OIE69_23035, OIE69_41885.
- O-Succinyl-L-homoserine + Hydrogen sulfide => Succinate + L-Homocysteine. O-Succinyl-L-homoserine + Hydrogen sulfide <=> L-Homocysteine + Succinate (R01288, EC 2.5.1.48). Catalysed by cystathionine gamma-synthase: OIE69_16600.
- Methanethiol => Hydrogen sulfide. Methanethiol + Oxygen + H2O <=> Hydrogen sulfide + Formaldehyde + Hydrogen peroxide (R01851, EC 1.8.3.4). Catalysed by methanethiol oxidase: OIE69_15010.
- Thiosulfate => Sulfite. Thiosulfate + Cyanide ion <=> Sulfite + Thiocyanate (R01931, EC 2.8.1.1). Catalysed by thiosulfate/3-mercaptopyruvate sulfurtransferase: OIE69_01750, OIE69_12355, OIE69_13495, OIE69_19245.
- Alkanesulfonate => Sulfite. Alkanesulfonate + Reduced FMN + Oxygen <=> Aldehyde + FMN + Sulfite + H2O (R07210, EC 1.14.14.5). Catalysed by FMN reductase: ssuE (OIE69_04675), OIE69_04815, OIE69_11685, OIE69_38235, ssuE (OIE69_40015); alkanesulfonate monooxygenase: OIE69_07475, OIE69_40025.
- Methanesulfonic acid => Sulfite. Methanesulfonic acid + Reduced FMN + Oxygen <=> FMN + Sulfite + H2O + Formaldehyde (R10206, EC 1.14.14.34, 1.14.14.5). Catalysed by FMN reductase: ssuE, OIE69_04815, OIE69_11685, OIE69_38235; alkanesulfonate monooxygenase: OIE69_07475, OIE69_40025.

## Other genes on the map
- OIE69_07470: ABC transporter substrate-binding protein [K15553]
- OIE69_11600: aliphatic sulfonate ABC transporter substrate-binding protein [K15553]
- OIE69_12450: ABC transporter substrate-binding protein [K15553]
- OIE69_07460: ABC transporter permease subunit [K15554]
- OIE69_11610: ABC transporter permease [K15554]
- OIE69_12455: ABC transporter permease [K15554]
- OIE69_11605: ABC transporter ATP-binding protein [K15555; EC 7.6.2.14]
- OIE69_12460: ABC transporter ATP-binding protein [K15555; EC 7.6.2.14]

## Modules complete in this genome
- Assimilatory sulfate reduction, sulfate => H2S (M00176)
